Organism: Corynebacterium terpenotabidum Y-11. Proteins placed by automatic annotation (unreviewed entries).

Sub-pathway: L-homocysteine from S-adenosyl-L-homocysteine
Step 1 of 1: adenosylhomocysteinase (EC 3.13.2.1). Genes: ahcY (A606_08735, S4XI74)
  S-adenosyl-L-homocysteine + H2O = L-homocysteine + adenosine [RHEA:21708]

Pathway: L-homocysteine biosynthesis (amino-acid biosynthesis) in Corynebacterium terpenotabidum Y-11.
